UMP biosynthesis via de novo pathway in Gelidibacter salicanalis

Class: Pyrimidine metabolism. Proteins placed by automatic annotation (unreviewed entries).

Sub-pathway: (S)-dihydroorotate from bicarbonate
Step 1 of 3: carbamoyl-phosphate synthase (glutamine-hydrolyzing) (EC 6.3.5.5); glutaminase (EC 3.5.1.2). Genes: carA (ES711_11890, A0A5C7AG81)
  hydrogencarbonate + L-glutamine + 2 ATP + H2O = carbamoyl phosphate + L-glutamate + 2 ADP + phosphate + 2 H(+) [RHEA:18633]
  L-glutamine + H2O = L-glutamate + NH4(+) [RHEA:15889]
Step 2 of 3: aspartate carbamoyltransferase (EC 2.1.3.2). Genes: pyrB (ES711_13425, A0A5C7AF02)
  carbamoyl phosphate + L-aspartate = N-carbamoyl-L-aspartate + phosphate + H(+) [RHEA:20013]

Sub-pathway: orotate from (S)-dihydroorotate (quinone route)
Step 1 of 1: dihydroorotate dehydrogenase (quinone) (EC 1.3.5.2). Genes: pyrD (ES711_01425, A0A5C7ASN8)
  (S)-dihydroorotate + a quinone = orotate + a quinol [RHEA:30187]

Sub-pathway: UMP from orotate
Step 1 of 2: orotate phosphoribosyltransferase (EC 2.4.2.10). Genes: pyrE (ES711_11965, A0A5C7ALM2)
  orotidine 5'-phosphate + diphosphate = orotate + 5-phospho-alpha-D-ribose 1-diphosphate [RHEA:10380]
Step 2 of 2: orotidine-5'-phosphate decarboxylase (EC 4.1.1.23). Genes: pyrF (ES711_05895, A0A5C7ALY0)
  orotidine 5'-phosphate + H(+) = UMP + CO2 [RHEA:11596]
